A KEGG organism pathway
Organism: Serratia liquefaciens (Prokaryotes > Bacteria > Enterobacteria > Serratia)
The steps and any description are KEGG's general ones. This genome's genes are matched to them by orthology.
Only part of this genome's gene assignments is listed here.

Reaction sequence 1:
(1) UDP-N-acetyl-alpha-D-glucosamine => UDP-3-O-(3-hydroxytetradecanoyl)-N-acetylglucosamine. (3R)-3-Hydroxytetradecanoyl-[acyl-carrier protein] + UDP-N-acetyl-alpha-D-glucosamine <=> Acyl-carrier protein + UDP-3-O-(3-hydroxytetradecanoyl)-N-acetylglucosamine (R04567, EC 2.3.1.129). Catalysed by UDP-N-acetylglucosamine acyltransferase: M495_11720, M495_19690.
(2) UDP-3-O-(3-hydroxytetradecanoyl)-N-acetylglucosamine => UDP-3-O-(3-hydroxytetradecanoyl)-D-glucosamine. UDP-3-O-(3-hydroxytetradecanoyl)-N-acetylglucosamine + H2O <=> UDP-3-O-(3-hydroxytetradecanoyl)-D-glucosamine + Acetate (R04587, EC 3.5.1.108). Catalysed by UDP-3-O-[3-hydroxymyristoyl] N-acetylglucosamine deacetylase: lpxC (M495_03195).
(3) UDP-3-O-(3-hydroxytetradecanoyl)-D-glucosamine => UDP-2,3-bis(3-hydroxytetradecanoyl)glucosamine. UDP-3-O-(3-hydroxytetradecanoyl)-D-glucosamine + (3R)-3-Hydroxytetradecanoyl-[acyl-carrier protein] <=> UDP-2,3-bis(3-hydroxytetradecanoyl)glucosamine + Acyl-carrier protein (R04550, EC 2.3.1.191). Catalysed by UDP-3-O-[3-hydroxymyristoyl] glucosamine N-acyltransferase: lpxD (M495_19700).
(4) UDP-2,3-bis(3-hydroxytetradecanoyl)glucosamine => Lipid X. UDP-2,3-bis(3-hydroxytetradecanoyl)glucosamine + H2O <=> UMP + Lipid X (R04549, EC 3.6.1.54). Catalysed by UDP-2,3-diacylglucosamine hydrolase: M495_05070.
(5) UDP-2,3-bis(3-hydroxytetradecanoyl)glucosamine + Lipid X => Lipid A disaccharide. UDP-2,3-bis(3-hydroxytetradecanoyl)glucosamine + Lipid X <=> UDP + Lipid A disaccharide (R04606, EC 2.4.1.182). Catalysed by lipid-A-disaccharide synthase: lpxB (M495_19685).
(6) Lipid A disaccharide => 2,3,2'3'-Tetrakis(3-hydroxytetradecanoyl)-D-glucosaminyl-1,6-beta-D-glucosamine 1,4'-bisphosphate. ATP + Lipid A disaccharide <=> ADP + 2,3,2'3'-Tetrakis(3-hydroxytetradecanoyl)-D-glucosaminyl-1,6-beta-D-glucosamine 1,4'-bisphosphate (R04657, EC 2.7.1.130). Catalysed by tetraacyldisaccharide 4'-kinase: lpxK (M495_08080).
(7) 2,3,2'3'-Tetrakis(3-hydroxytetradecanoyl)-D-glucosaminyl-1,6-beta-D-glucosamine 1,4'-bisphosphate => 3-Deoxy-D-manno-octulosonyl-lipid IV(A). 2,3,2'3'-Tetrakis(3-hydroxytetradecanoyl)-D-glucosaminyl-1,6-beta-D-glucosamine 1,4'-bisphosphate + CMP-3-deoxy-D-manno-octulosonate <=> 3-Deoxy-D-manno-octulosonyl-lipid IV(A) + CMP (R04658, EC 2.4.99.12). Catalysed by 3-deoxy-D-manno-octulosonic-acid transferase: M495_24265.
(8) 3-Deoxy-D-manno-octulosonyl-lipid IV(A) => KDO2-lipid IVA. 3-Deoxy-D-manno-octulosonyl-lipid IV(A) + CMP-3-deoxy-D-manno-octulosonate <=> KDO2-lipid IVA + CMP (R05074, EC 2.4.99.13). Catalysed by 3-deoxy-D-manno-octulosonic-acid transferase: M495_24265.
(9) KDO2-lipid IVA => Lauroyl-KDO2-lipid IV(A). Dodecanoyl-[acyl-carrier protein] + KDO2-lipid IVA <=> Lauroyl-KDO2-lipid IV(A) + Acyl-carrier protein (R05146, EC 2.3.1.241). Catalysed by Kdo2-lipid IVA lauroyltransferase/acyltransferase: M495_09055.
(10) Lauroyl-KDO2-lipid IV(A) => KDO2-lipid A. Tetradecanoyl-[acp] + Lauroyl-KDO2-lipid IV(A) <=> KDO2-lipid A + Acyl-carrier protein (R05075, EC 2.3.1.243). Catalysed by lauroyl-Kdo2-lipid IVA myristoyltransferase: M495_13915.

Further reactions:
  1-Dephospho-KDO2-lipid A => 1-PEtN-KDO2-lipid A. Phosphatidylethanolamine + 1-Dephospho-KDO2-lipid A <=> Diacylglycerol + 1-PEtN-KDO2-lipid A (R12202, EC 2.7.8.43). Catalysed by lipid A ethanolaminephosphotransferase: M495_10955.
  Undecaprenyl phosphate alpha-L-Ara4N + 2,3,2'3'-Tetrakis(3-hydroxytetradecanoyl)-D-glucosaminyl-1,6-beta-D-glucosamine 1,4'-bisphosphate => Lipid IIA. Undecaprenyl phosphate alpha-L-Ara4N + 2,3,2'3'-Tetrakis(3-hydroxytetradecanoyl)-D-glucosaminyl-1,6-beta-D-glucosamine 1,4'-bisphosphate <=> Lipid IIA + di-trans,poly-cis-Undecaprenyl phosphate (R09773, EC 2.4.2.43). Catalysed by 4-amino-4-deoxy-L-arabinose transferase: M495_10695.
  Lipid IIA => Lipid IIB. Palmitoylphosphatidylcholine + Lipid IIA <=> 2-Acyl-sn-glycero-3-phosphocholine + Lipid IIB (R12206, EC 2.3.1.251). Catalysed by lipid IVA palmitoyltransferase: M495_04210.
  2,3,2'3'-Tetrakis(3-hydroxytetradecanoyl)-D-glucosaminyl-1,6-beta-D-glucosamine 1,4'-bisphosphate => Lipid IVB. Palmitoylphosphatidylcholine + 2,3,2'3'-Tetrakis(3-hydroxytetradecanoyl)-D-glucosaminyl-1,6-beta-D-glucosamine 1,4'-bisphosphate <=> 2-Acyl-sn-glycero-3-phosphocholine + Lipid IVB (R12187, EC 2.3.1.251). Catalysed by lipid IVA palmitoyltransferase: M495_04210.
  Undecaprenyl phosphate alpha-L-Ara4N + Lipid IVB => Lipid IIB. Undecaprenyl phosphate alpha-L-Ara4N + Lipid IVB <=> Lipid IIB + di-trans,poly-cis-Undecaprenyl phosphate (R12207, EC 2.4.2.43). Catalysed by 4-amino-4-deoxy-L-arabinose transferase: M495_10695.
  Deacyl-lipid IVA => Deacyl-lipid IVB. Palmitoylphosphatidylcholine + Deacyl-lipid IVA <=> 2-Acyl-sn-glycero-3-phosphocholine + Deacyl-lipid IVB (R12200, EC 2.3.1.251). Catalysed by lipid IVA palmitoyltransferase: M495_04210.
  KDO2-lipid IVA => (9Z)-Hexadec-9-enoyl-KDO2-lipid IV(A). Hexadecenoyl-[acyl-carrier protein] + KDO2-lipid IVA <=> (9Z)-Hexadec-9-enoyl-KDO2-lipid IV(A) + Acyl-carrier protein (R10906, EC 2.3.1.242). Catalysed by KDO2-lipid IV(A) palmitoleoyltransferase: M495_22290.
  (9Z)-Hexadec-9-enoyl-KDO2-lipid IV(A) => Palmitoleoyl-myristoyl-KDO2-lipid A. Tetradecanoyl-[acp] + (9Z)-Hexadec-9-enoyl-KDO2-lipid IV(A) <=> Palmitoleoyl-myristoyl-KDO2-lipid A + Acyl-carrier protein (R12197, EC 2.3.1.243). Catalysed by lauroyl-Kdo2-lipid IVA myristoyltransferase: M495_13915.
  Undecaprenyl phosphate alpha-L-Ara4N + KDO2-lipid A => alpha-Kdo-(2->4)-alpha-Kdo-(2->6)-[4-P-L-Ara4N]-lipid A. KDO2-lipid A + Undecaprenyl phosphate alpha-L-Ara4N <=> alpha-Kdo-(2->4)-alpha-Kdo-(2->6)-[4-P-L-Ara4N]-lipid A + di-trans,poly-cis-Undecaprenyl phosphate (R09781, EC 2.4.2.43). Catalysed by 4-amino-4-deoxy-L-arabinose transferase: M495_10695.
  KDO2-lipid A => KDO2-lipid A 1-diphosphate. di-trans,poly-cis-Undecaprenyl diphosphate + KDO2-lipid A <=> di-trans,poly-cis-Undecaprenyl phosphate + KDO2-lipid A 1-diphosphate (R11186, EC 2.7.4.29). Catalysed by Kdo2-lipid A phosphotransferase: M495_16590.
  KDO2-lipid A => PEtN-KDO2-lipid A. Phosphatidylethanolamine + KDO2-lipid A <=> 1,2-Diacyl-sn-glycerol + PEtN-KDO2-lipid A (R11204, EC 2.7.8.42). Catalysed by KDO II ethanolaminephosphotransferase: M495_00470, M495_08690.
  KDO2-lipid A => KDO2-lipid A 1-(2-aminoethyl diphosphate). Phosphatidylethanolamine + KDO2-lipid A <=> Diacylglycerol + KDO2-lipid A 1-(2-aminoethyl diphosphate) (R11555, EC 2.7.8.43). Catalysed by lipid A ethanolaminephosphotransferase: M495_10955.
  KDO2-lipid A 1-(2-aminoethyl diphosphate) => KDO2-lipid A 1,4'-bis(2-aminoethyl diphosphate). Phosphatidylethanolamine + KDO2-lipid A 1-(2-aminoethyl diphosphate) <=> Diacylglycerol + KDO2-lipid A 1,4'-bis(2-aminoethyl diphosphate) (R11557, EC 2.7.8.43). Catalysed by lipid A ethanolaminephosphotransferase: M495_10955.
  KDO2-lipid A => (S)-2-Hydroxymyristate-modified lipid A. KDO2-lipid A + 2-Oxoglutarate + Oxygen <=> (S)-2-Hydroxymyristate-modified lipid A + Succinate + CO2 (R12210, EC 1.14.11.-). Catalysed by beta-hydroxylase: M495_15035, M495_22285.
  KDO2-lipid A => C16-KDO2-lipid A. Palmitoylphosphatidylcholine + KDO2-lipid A <=> 2-Acyl-sn-glycero-3-phosphocholine + C16-KDO2-lipid A (R12211, EC 2.3.1.251). Catalysed by lipid IVA palmitoyltransferase: M495_04210.
  Octadecanoyl-[acyl-carrier protein] + H. pylori KDO2-lipid IVA <=> Stearoyl-KDO2-lipid IVA + Acyl-carrier protein (R12193, EC 2.3.1.-). Catalysed by Kdo2-lipid IVA lauroyltransferase/acyltransferase: M495_09055.
  3-Deoxy-D-manno-octulosonyl-lipid IV(A) + CMP-3-deoxy-D-manno-octulosonate <=> Di[3-deoxy-D-manno-octulosonyl]-lipid IV(A) + CMP (R06285, EC 2.4.99.13). Catalysed by 3-deoxy-D-manno-octulosonic-acid transferase: M495_24265.

Other genes on the map:
  M495_24220: ADP-heptose:LPS heptosyl transferase [K02841; EC 2.4.99.23]
  M495_24215: ADP-heptose:LPS heptosyl transferase [K02843; EC 2.4.99.24]
  M495_24255: glycosyl transferase family 1 [K02844; EC 2.4.1.-]
  M495_16175: polymerase [K02847; EC 2.4.99.26]
  M495_24230: ligase [K02847; EC 2.4.99.26]
  M495_24250: RfaQ [K02849; EC 2.4.99.25]
  M495_24260: glycosyl transferase [K02849; EC 2.4.99.25]
  M495_14105: glycosyl transferase [K19354; EC 2.4.1.-]

The pathway described above: Lipopolysaccharide biosynthesis - Serratia liquefaciens
KEGG pathway slq00540
Class: Metabolism > Glycan biosynthesis and metabolism

Modules complete in this genome:
  KDO2-lipid A biosynthesis, Raetz pathway, LpxL-LpxM type (M00060)
